IMP biosynthesis via salvage pathway in Calidithermus terrae

Class: Purine metabolism. Proteins placed by automatic annotation (unreviewed entries).

Sub-pathway: IMP from hypoxanthine
Step 1 of 1: hypoxanthine phosphoribosyltransferase (EC 2.4.2.8). Genes: hpt (Mterra_02839, A0A399EER9)
  IMP + diphosphate = hypoxanthine + 5-phospho-alpha-D-ribose 1-diphosphate [RHEA:17973]
  GMP + diphosphate = guanine + 5-phospho-alpha-D-ribose 1-diphosphate [RHEA:25424]
